Glycerolipid metabolism - Alcanivorax sp. ALC70
KEGG pathway alca00561
Organism: Alcanivorax sp. ALC70 (Prokaryotes > Bacteria > other Gammaproteobacteria > Alcanivorax)
Genes are placed on KEGG's reference pathway by orthology. The organism may not use every step.
Class: Metabolism > Lipid metabolism

Acylglycerol degradation (module M00098, partly present)
Step 1: Triacylglycerol => 1,2-Diacyl-sn-glycerol. Triacylglycerol + H2O <=> 1,2-Diacyl-sn-glycerol + Fatty acid (R02250, EC 3.1.1.3). Catalysed by triacylglycerol lipase: lip (ASALC70_04121); TAG lipase / steryl ester hydrolase / phospholipase A2 / LPA acyltransferase: ASALC70_00452.
Step 2: 1,2-Diacyl-sn-glycerol => 1-Acylglycerol. 1,2-Diacyl-sn-glycerol + H2O <=> 1-Acylglycerol + Fatty acid (R02687, EC 3.1.1.3). Catalysed by triacylglycerol lipase: lip; TAG lipase / steryl ester hydrolase / phospholipase A2 / LPA acyltransferase: ASALC70_00452.
Step 3: 1-Acylglycerol => Glycerol. Reaction R01351. No gene is listed for this step.

Further reactions
- sn-Glycerol 3-phosphate => 1-Acyl-sn-glycerol 3-phosphate. sn-Glycerol 3-phosphate + Acyl-CoA <=> 1-Acyl-sn-glycerol 3-phosphate + CoA (R00851, EC 2.3.1.15). Catalysed by glycerol-3-phosphate O-acyltransferase: plsB (ASALC70_00516).
- 1-Acyl-sn-glycerol 3-phosphate => Phosphatidate. Phosphatidate + CoA <=> 1-Acyl-sn-glycerol 3-phosphate + Acyl-CoA (R02241, EC 2.3.1.51). Catalysed by 1-acyl-sn-glycerol-3-phosphate acyltransferase: plsC (ASALC70_03402), ASALC70_02379; TAG lipase / steryl ester hydrolase / phospholipase A2 / LPA acyltransferase: ASALC70_00452.
- 1,2-Diacyl-sn-glycerol => Triacylglycerol. Triacylglycerol + CoA <=> 1,2-Diacyl-sn-glycerol + Acyl-CoA (R02251, EC 2.3.1.20). Catalysed by wax synthase / diacylglycerol O-acyltransferase: wax-dgaT (ASALC70_02400).
- Acyl phosphate + sn-Glycerol 3-phosphate => 1-Acyl-sn-glycerol 3-phosphate. Acyl phosphate + sn-Glycerol 3-phosphate <=> 1-Acyl-sn-glycerol 3-phosphate + Orthophosphate (R12241, EC 2.3.1.275). Catalysed by acyl phosphate:glycerol-3-phosphate acyltransferase: plsY (ASALC70_03213).
- D-Glycerate => 2-Phospho-D-glycerate. D-Glycerate + ATP <=> 2-Phospho-D-glycerate + ADP (R08572, EC 2.7.1.165). Catalysed by glycerate 2-kinase: ttuD_2 (ASALC70_02864).
- Acyl-[acyl-carrier protein] => Acyl phosphate. Acyl-[acyl-carrier protein] + Orthophosphate <=> Acyl phosphate + Acyl-carrier protein (R12240, EC 2.3.1.274). Catalysed by phosphate acyltransferase: plsX (ASALC70_00353).
